One subsystem of EMBL GEMs Ectothiorhodospira haloalkaliphila ATCC 51935, a genome-scale metabolic model of Ectothiorhodospira haloalkaliphila ATCC 51935: 3 reactions and 2 genes.
The model file names no subsystems; reactions are grouped by the subsystem or pathway that their identifiers have in BiGG, VMH, KEGG or MetaCyc, so a group may be only a fragment of its pathway.

- Dihydroneopterin -> Glycolaldehyde + 2 Amino 4 hydroxy 6 hydroxymethyl 7 8 dihydropteridine in the cytosol. Dihydroneopterin aldolase, no gene assigned.
- 4-Aminobenzoate + 2 Amino 4 hydroxy 6 hydroxymethyl 7 8 dihydropteridine -> Dihydropteroate + H2O in the cytosol. Dihydropteroate synthase, encoded by WP_025280932.1.
- Chorismate + Ammonium -> 4-amino-4-deoxychorismate + H2O in the cytosol. PABB (EC 2.6.1.85), encoded by WP_025281836.1.

Subsystem: Folate biosynthesis